Osmoregulated periplasmic glucan (OPG) biosynthesis in Halopseudomonas pachastrellae

Class: Glycan metabolism. Proteins placed by automatic annotation (unreviewed entries).

Other members. Genes: BXT89_12480 (A0A1S8DDR4), BXT89_10905 (A0A1S8DGA0)
